# Multi-process regulation > circadian clock system > night-time repressor (COR27)

Organism: Oryza sativa Japonica Group
Source: MapMan bin assignment (MapMan store resource 541)

Genes assigned to this bin (4):
LOC107278263, LOC4331855, LOC4343921, LOC4348520

Identifier: 27.1.10
Parent bin: Multi-process regulation > circadian clock system
